Organism: Auxenochlorella protothecoides. Proteins placed by automatic annotation (unreviewed entries).

Sub-pathway: alpha-D-mannose 1-phosphate from D-fructose 6-phosphate
Step 1 of 2: mannose-6-phosphate isomerase (EC 5.3.1.8). Genes: F751_1852 (A0A087SGW9)
  D-mannose 6-phosphate = D-fructose 6-phosphate [RHEA:12356]
Step 2 of 2: phosphomannomutase (EC 5.4.2.8). Genes: F751_0865 (A0A087SHX3)
  alpha-D-mannose 1-phosphate = D-mannose 6-phosphate [RHEA:11140]

Not placed at a step:
Other members. Genes: F751_6622 (A0A087SLR1)

Pathway: GDP-alpha-D-mannose biosynthesis (nucleotide-sugar biosynthesis) in Auxenochlorella protothecoides.
